EMBL GEMs Lactobacillus ghanensis DSM 18630: Membrane bioenergetics
Organism: Lactobacillus ghanensis DSM 18630
3 reactions and 4 genes.
The model file names no subsystems; reactions are grouped by the subsystem or pathway that their identifiers have in BiGG, VMH, KEGG or MetaCyc, so a group may be only a fragment of its pathway.

- FMN + H+ + Nicotinamide adenine dinucleotide phosphate - reduced → Nicotinamide adenine dinucleotide phosphate + Flavin mononucleotide reduced in the cytosol. FMN reductase  NADPH dependent, encoded by FC89_RS02450.
- 2 H+ [cytosol] + 0.5 O2 [cytosol] + Menaquinol 7 [cytosol] → H2O [cytosol] + 2 H+ [extracellular space] + Menaquinone 7 [cytosol]. Menaquinol oxidase  71 protons, encoded by FC89_RS09045 and cydB.
- H+ + Nicotinamide adenine dinucleotide - reduced + Menaquinone 7 → Nicotinamide adenine dinucleotide + Menaquinol 7 in the cytosol. NADH dehydrogenase  Menaquinone 7  no proton, encoded by FC89_RS09075.

Genes: FC89_RS09045, cydB, FC89_RS02450, FC89_RS09075